MapMan bin: Multi-process regulation > Rop-GTPase regulatory system > RopGEF guanine nucleotide exchange factor activities > exchange factor (PRONE)
Species: Actinidia chinensis
Database: MapMan bin assignment (PLAZA 5.0)
Identifier: 27.4.3.1
Parent bin: Multi-process regulation > Rop-GTPase regulatory system > RopGEF guanine nucleotide exchange factor activities

Genes assigned to this bin (19):
Actinidia01130 Actinidia01236 Actinidia02899 Actinidia05335 Actinidia10011 Actinidia13816 Actinidia18025 Actinidia20384 Actinidia20543 Actinidia20905 Actinidia21678 Actinidia24612 Actinidia24742 Actinidia25175 Actinidia29775 Actinidia30336 Actinidia32024 Actinidia32675 Actinidia32732
